Tryptophan Metabolism (PW684902)

Organism: Alistipes putredinis DSM 17216
Category: Metabolic
Propagated by homology from PW000815

Reactions among these elements:
1. 2-Aminoacrylic acid => 2-iminopropanoate
2. 2-iminopropanoate + Water + Hydrogen Ion => Ammonium + Pyruvic acid
3. NAD + Coenzyme A + Pyruvic acid => Acetyl-CoA + Carbon dioxide + NADH

Proteins:
Uncharacterized protein; Tryptophan synthase beta chain

Genes in the diagram:
ALIPUT_00965, ALIPUT_00263, ALIPUT_00607

Compounds and other labels in the diagram:
(1S,2R)-1-C-(indol-3-yl)glycerol 3-phosphate; 1-(o-carboxyphenylamino)-1'-deoxyribulose 5'-phosphate; 2-Aminoacrylic acid; 2-Aminobenzoic acid; 2-iminopropanoate; Acetyl-CoA; Ammonium; Carbon dioxide; Chorismate; Coenzyme A; D-Glutamine; D-Glyceraldehyde 3-phosphate; Hydrogen Ion; Indole; L-Glutamic acid; L-Glutamine; L-Serine; L-Tryptophan;  N-(5-phosphoribosyl)-anthranilate; NAD; NADH; Phosphoribosyl pyrophosphate; Protein; Pyrophosphate; Pyruvic acid; Water

Description:
The biosynthesis of L-tryptophan begins with L-glutamine interacting with a chorismate through a anthranilate synthase which results in a L-glutamic acid, a pyruvic acid, a hydrogen ion and a 2-aminobenzoic acid. The aminobenzoic acid interacts with a phosphoribosyl pyrophosphate through an anthranilate synthase component II resulting in a pyrophosphate and a N-(5-phosphoribosyl)-anthranilate. The latter compound is then metabolized by an indole-3-glycerol phosphate synthase / phosphoribosylanthranilate isomerase resulting in a 1-(o-carboxyphenylamino)-1-deoxyribulose 5'-phosphate. This compound then interacts with a hydrogen ion through a indole-3-glycerol phosphate synthase / phosphoribosylanthranilate isomerase resulting in the release of carbon dioxide, a water molecule and a (1S,2R)-1-C-(indol-3-yl)glycerol 3-phosphate. The latter compound then interacts with a D-glyceraldehyde 3-phosphate and an Indole. The indole interacts with an L-serine through a tryptophan synthase, β subunit dimer resulting in a water molecule and an L-tryptophan. The metabolism of L-tryptophan starts with L-tryptophan being dehydrogenated by a tryptophanase / L-cysteine desulfhydrase resulting in the release of a hydrogen ion, an Indole and a 2-aminoacrylic acid. The latter compound is isomerized into a 2-iminopropanoate. This compound then interacts with a water molecule and a hydrogen ion spontaneously resulting in the release of an Ammonium and a pyruvic acid. The pyruvic acid then interacts with a coenzyme A through a NAD driven pyruvate dehydrogenase complex resulting in the release of a NADH, a carbon dioxide and an Acetyl-CoA